Na+-translocating NADH dehydrogenase in Anaerohalosphaera lusitana ST-NAGAB-D1

Genome GCF_002007645.1 (Planctomycetota); 4 of 7 orthologous groups present.

- NqrC, Na+-transporting NADH:ubiquinone oxidoreductase, subunit NqrC (COG2869; EC 7.2.1.1): STSP2_RS12920 (WP_146663171.1, 202 aa)
- NqrD, Na+-transporting NADH:ubiquinone oxidoreductase, subunit NqrD (COG1347; EC 7.2.1.1): STSP2_RS12915 (WP_146663170.1, 208 aa)
- NqrE, Na+-transporting NADH:ubiquinone oxidoreductase, subunit NqrE (COG2209; EC 7.2.1.1): STSP2_RS12910 (WP_146663169.1, 195 aa)
- NqrF, Na+-transporting NADH:ubiquinone oxidoreductase, subunit NqrF (COG2871; EC 7.2.1.1): STSP2_RS12905 (WP_146663168.1, 366 aa)
Not found in this genome: NqrA (COG1726), NqrB (COG1805), NqrM (COG2991)
